Organism: Carpinus fangiana
Source: MapMan bin assignment (PLAZA 5.0)

Genes assigned to this bin (1):
- Cfa003586

MapMan bin: Cell wall organisation > cutin and suberin > cuticular lipid formation > omega-hydroxy fatty acyl dehydrogenase
Identifier: 21.9.1.4
Parent bin: Cell wall organisation > cutin and suberin > cuticular lipid formation
